Base excision repair - Streptococcus parauberis
KEGG pathway stk03410
Organism: Streptococcus parauberis (Prokaryotes > Bacteria > Bacilli > Streptococcus)
The steps and any description are KEGG's general ones. This genome's genes are matched to them by orthology.
Class: Genetic Information Processing > Replication and repair

Base excision repair (BER) is the predominant DNA damage repair pathway for the processing of small base lesions, derived from oxidation and alkylation damages. BER is normally defined as DNA repair initiated by lesion-specific DNA glycosylases and completed by either of the two sub-pathways: short-patch BER where only one nucleotide is replaced and long-patch BER where 2-13 nucleotides are replaced. Each sub-pathway of BER relies on the formation of protein complexes that assemble at the site of the DNA lesion and facilitate repair in a coordinated fashion. This process of complex formation appears to provide an increase in specificity and efficiency to the BER pathway, thereby facilitating the maintenance of genome integrity by preventing the accumulation of highly toxic repair intermediates.

Genes:
  nth (STP_0978): endonuclease III [K10773; EC 3.2.2.-, 4.2.99.18]
  ung (STP_0883): uracil-DNA glycosylase [K03648; EC 3.2.2.27]
  STP_1537: 3-methyladenine DNA glycosylase, putative [K03652; EC 3.2.2.21]
  fpg (STP_0321): formamidopyrimidine-DNA glycosylase [K10563; EC 3.2.2.23, 4.2.99.18]
  tag (STP_1794): DNA-3-methyladenine glycosylase I [K01246; EC 3.2.2.20]
  STP_1305: putative 3'-exo-deoxyribonuclease [K01142; EC 3.1.11.2]
  polA (STP_1734): DNA polymerase I [K02335; EC 2.7.7.7]
  STP_0981: single-stranded-DNA-specific exonuclease [K07462; EC 3.1.-.-]
  STP_0485: DNA ligase [K01972; EC 6.5.1.2]
